Organism: Fructilactobacillus lindneri DSM 20690 = JCM 11027. Proteins placed by automatic annotation (unreviewed entries).

Member: glucose-6-phosphate isomerase (EC 5.3.1.9). Genes: pgi (IV52_GL000650, A0A0R2JXE7)
  alpha-D-glucose 6-phosphate = beta-D-fructose 6-phosphate [RHEA:11816]
Member: triose-phosphate isomerase (EC 5.3.1.1). Genes: tpiA (IV52_GL000686, A0A0R2JZ02)
  D-glyceraldehyde 3-phosphate = dihydroxyacetone phosphate [RHEA:18585]

Pathway: gluconeogenesis (carbohydrate biosynthesis) in Fructilactobacillus lindneri DSM 20690 = JCM 11027.
